A KEGG organism pathway
Organism: Terrisporobacter glycolicus (Prokaryotes > Bacteria > Clostridia > Terrisporobacter)
Projected from a reference pathway through KEGG orthologs, so not all of it need apply to this organism.
Only part of this genome's gene assignments is listed here.

## Reactions
- Ascorbate => L-Ascorbate 6-phosphate. Protein N(pi)-phospho-L-histidine + Ascorbate <=> Protein histidine + L-Ascorbate 6-phosphate (R07671, EC 2.7.1.194). Catalysed by ascorbate PTS system EIIA or EIIAB component: L0P85_18170; ascorbate PTS system EIIB component: L0P85_18165.

The pathway described above: Ascorbate and aldarate metabolism - Terrisporobacter glycolicus
KEGG pathway tgc00053
Class: Metabolism > Carbohydrate metabolism
